Entner-Doudoroff pathway in Pirellulimonas nuda Pla175

Genome GCF_007750855.1 (Planctomycetota); 1 of 1 orthologous groups present.

- Eda, 2-keto-3-deoxy-6-phosphogluconate aldolase (COG0800; EC 4.1.2.14): Pla175_RS15530 (WP_145286893.1, 209 aa)
  2-dehydro-3-deoxy-6-phospho-D-gluconate = D-glyceraldehyde 3-phosphate + pyruvate
